Organism: Phocoenobacter uteri. Proteins placed by automatic annotation (unreviewed entries).

Sub-pathway: UDP from UMP (UMPK route)
Step 1 of 1: UMP kinase (EC 2.7.4.22). Genes: pyrH (NCTC12872_00305, A0A379C7S4)
  UMP + ATP = UDP + ADP [RHEA:24400]

Sub-pathway: CTP from UDP
Step 2 of 2: CTP synthase (glutamine hydrolyzing) (EC 6.3.4.2). Genes: pyrG (NCTC12872_01344, A0A379CAN5)
  UTP + L-glutamine + ATP + H2O = CTP + L-glutamate + ADP + phosphate + 2 H(+) [RHEA:26426]
  L-glutamine + H2O = L-glutamate + NH4(+) [RHEA:15889]
  UTP + NH4(+) + ATP = CTP + ADP + phosphate + 2 H(+) [RHEA:16597]

Pathway: CTP biosynthesis via de novo pathway (pyrimidine metabolism) in Phocoenobacter uteri.
